MapMan bin: Solute transport > carrier-mediated transport > phosphate transporter (PHT2)
Species: Erigeron canadensis
Database: MapMan bin assignment (PLAZA 5.0)
Identifier: 24.2.17
Parent bin: Solute transport > carrier-mediated transport

Genes assigned to this bin (1):
- ECA233G5985
